One subsystem of Path2Models BMID000000142417, a genome-scale metabolic model of Eremothecium cymbalariae (strain CBS 270.75 / DBVPG 7215 / KCTC 17166 / NRRL Y-17582): 9 reactions and 6 genes.
The model assigns no subsystems; reactions are grouped by the KEGG pathway of their KEGG reaction, so a group may be only a fragment of its pathway. Arrows are two-way because the pipeline did not curate directions.

1. R04360, EC 1.1.1.101
   H(+) + NADPH + O-alkylglycerone phosphate <-> NADP(+) + 1-alkyl-sn-glycerol 3-phosphate  (intracellular)
   Genes: AYR1 [Ecym_5400]

2. 1-Alkyl-2-acetyl-sn-glycero-3-phosphocholine acetohydrolase, EC 3.1.1.47
   H(+) + 1-alkyl-sn-glycero-3-phosphocholine + acetate <-> 1-alkyl-2-acetyl-sn-glycero-3-phosphocholine + H2O  (intracellular)
   Genes: PAC1 [Ecym_2356] or ALE1 [Ecym_3123]

3. Acetyl-CoA:1-alkyl-sn-glycero-3-phosphocholine 2-O-acetyltransferase, EC 2.3.1.67
   1-alkyl-sn-glycero-3-phosphocholine + acetyl-CoA(4-) <-> CoA + 1-alkyl-2-acetyl-sn-glycero-3-phosphocholine  (intracellular)
   Genes: ALE1 [Ecym_3123] or PAC1 [Ecym_2356]

4. Plasmanylcholine 2-acylhydrolase, EC 3.1.1.4
   1-alkyl-sn-glycero-3-phosphocholine + fatty acid anion <-> 2-acyl-1-alkyl-sn-glycero-3-phosphocholine + H2O  (intracellular)
   Genes: TGL4 [Ecym_4030]

5. Acyl-CoA:1-alkyl-sn-glycero-3-phosphocholine O-acyltransferase, EC 2.3.1.23, 2.3.1.63
   1-alkyl-sn-glycero-3-phosphocholine + acyl-CoA <-> CoA + 2-acyl-1-alkyl-sn-glycero-3-phosphocholine  (intracellular)
   Genes: TGL4 [Ecym_4030]

6. 1-Alkyl-2-acyl-sn-glycero-3-phosphate phosphohydrolase, EC 3.1.3.4
   H2O + 2-Acyl-1-alkyl-sn-glycero-3-phosphate <-> 2 H(+) + phosphate + 1-alkyl-2-acyl-sn-glycerol  (intracellular)
   Genes: PAH1 [Ecym_5631]

7. Plasmenylethanolamine 2-acylhydrolase, EC 3.1.1.4
   1-(alk-1-enyl)-sn-glycero-3-phosphoethanolamine + fatty acid anion <-> 1-(alk-1-enyl)-2-acyl-sn-glycero-3-phosphoethanolamine + H2O  (intracellular)
   Genes: TGL4 [Ecym_4030]

8. R07385, EC 3.1.4.4
   H(+) + 1-(alk-1-enyl)-2-acyl-sn-glycero-3-phosphoethanolamine + H2O <-> ethanolamine + 2-Acyl-1-(1-alkenyl)-sn-glycero-3-phosphate  (intracellular)
   Genes: SPO14 [Ecym_6364]

9. Acyl-CoA:1-alkenylglycerophosphoethanolamine O-acyltransferase, EC 2.3.1.121
   CoA + 1-(alk-1-enyl)-2-acyl-sn-glycero-3-phosphoethanolamine <-> acyl-CoA + 1-(alk-1-enyl)-sn-glycero-3-phosphoethanolamine  (intracellular)
   Genes: TGL4 [Ecym_4030]

Subsystem: Ether lipid metabolism